Organism: Chitinophaga costaii. Proteins placed by automatic annotation (unreviewed entries).

Member: mannonate dehydratase (EC 4.2.1.8). Genes: uxuA (GA0116948_11960, A0A1C4G1A2)
  D-mannonate = 2-dehydro-3-deoxy-D-gluconate + H2O [RHEA:20097]
Member: glucuronate isomerase (EC 5.3.1.12). Genes: uxaC (GA0116948_11319, A0A1C4FAY5)
  aldehydo-D-galacturonate = keto-D-tagaturonate [RHEA:27702]
  D-glucuronate = D-fructuronate [RHEA:13049]

Pathway: pentose and glucuronate interconversion (carbohydrate metabolism) in Chitinophaga costaii.
